CTP biosynthesis via de novo pathway in Dubosiella newyorkensis

Class: Pyrimidine metabolism. Proteins placed by automatic annotation (unreviewed entries).

Sub-pathway: UDP from UMP (UMPK route)
Step 1 of 1: UMP kinase (EC 2.7.4.22). Genes: pyrH (BO225_04295, A0A1U7NNK1)
  UMP + ATP = UDP + ADP [RHEA:24400]

Sub-pathway: CTP from UDP
Step 2 of 2: CTP synthase (glutamine hydrolyzing) (EC 6.3.4.2). Genes: pyrG (BO225_04530, A0A1U7NNE0)
  UTP + L-glutamine + ATP + H2O = CTP + L-glutamate + ADP + phosphate + 2 H(+) [RHEA:26426]
  UTP + NH4(+) + ATP = CTP + ADP + phosphate + 2 H(+) [RHEA:16597]
  L-glutamine + H2O = L-glutamate + NH4(+) [RHEA:15889]
